One subsystem of EMBL GEMs Sulfuritalea hydrogenivorans sk43H DSM 22779, a genome-scale metabolic model of Sulfuritalea hydrogenivorans sk43H DSM 22779: 27 reactions and 21 genes.
The model file names no subsystems; reactions are grouped by the subsystem or pathway that their identifiers have in BiGG, VMH, KEGG or MetaCyc, so a group may be only a fragment of its pathway.

- H2O + Two disacharide linked murein units, pentapeptide crosslinked tetrapeptide (A2pm->D-ala) (middle of chain) -> Two linked disacharide pentapeptide and tetrapeptide murein units (uncrosslinked, middle of chain) in the periplasm. Murein D,D-endopeptidase (murein5px4p) (periplasm), encoded by WP_041096345.1 or WP_041100365.1.
- H2O + Three disacharide linked murein units (tetrapeptide crosslinked tetrapeptide (A2pm->D-ala) & tetrapeptide corsslinked tetrapeptide (A2pm->D-ala)) (middle of chain) -> Three disacharide linked murein units (tetrapeptide crosslinked tetrapeptide (A2pm->D-ala), one uncrosslinked tetrapaptide) (middle of chain) in the periplasm. Murein D,D-endopeptidase (murein4px4px4p) (periplasm), encoded by WP_041096345.1 or WP_041100365.1.
- Three disacharide linked murein units (tetrapeptide crosslinked tetrapeptide (A2pm->D-ala), one uncrosslinked tetrapaptide) (middle of chain) -> N-Acetyl-D-glucosamine(anhydrous)N-Acetylmuramyl-tetrapeptide + Two disacharide linked murein units, tetrapeptide corsslinked tetrapeptide (A2pm->D-ala) (middle of chain) in the periplasm. Murein lytic transglycosylase (murein4px4p4p) (periplasm), encoded by WP_041099546.1 or WP_052472972.1 or WP_052473300.1 or WP_070099326.1 or WP_070099357.1 or WP_084207189.1.
- N-Acetyl-D-glucosamine(anhydrous)N-Acetylmuramyl-tetrapeptide + H2O -> L-alanine-D-glutamate-meso-2,6-diaminoheptanedioate-D-alanine + N-Acetyl-D-glucosamine(anhydrous)N-Acetylmuramic acid in the periplasm. N-Acetyl-D-glucosamine(anhydrous)N-Acetylmuramyl-tetrapeptide amidase (periplasm), encoded by WP_041097300.1.
- ATP [cytosol] + H2O [cytosol] + L-alanine-D-glutamate-meso-2,6-diaminoheptanedioate-D-alanine [periplasm] -> L-alanine-D-glutamate-meso-2,6-diaminoheptanedioate-D-alanine [cytosol] + ADP [cytosol] + H+ [cytosol] + Phosphate [cytosol]. Tetrapeptide (LalaDgluMdapDala) transport via ABC system (periplasm), no gene assigned.
- L-alanine-D-glutamate-meso-2,6-diaminoheptanedioate-D-alanine + ATP + UDP-N-acetylmuramate -> ADP + H+ + Phosphate + UDP-N-acetylmuramoyl-L-alanyl-D-gamma-glutamyl-meso-2,6-diaminopimelate-D-alanine in the cytosol. UDP-N-acetylmuramate:L-alanyl-gamma-D-glutamyl-meso-diaminopimelate-D-alanine ligase, encoded by WP_041100827.1.
- H2O + UDP-N-acetylmuramoyl-L-alanyl-D-gamma-glutamyl-meso-2,6-diaminopimelate-D-alanine -> D-Alanine + UDP-N-acetylmuramoyl-L-alanyl-D-gamma-glutamyl-meso-2,6-diaminopimelate in the cytosol. UDP-N-acetylmuramoyl-L-alanyl-D-gamma-glutamyl-meso-2,6-diaminopimelate-D-alanine L,D-carboxypeptidase, no gene assigned.
- N-Acetyl-D-glucosamine(anhydrous)N-Acetylmuramic acid [periplasm] + H+ [periplasm] -> N-Acetyl-D-glucosamine(anhydrous)N-Acetylmuramic acid [cytosol] + H+ [cytosol]. GlcNAc-anhMurNAc transport in via proton symport (periplasm), encoded by WP_041101067.1.
- N-Acetyl-D-glucosamine(anhydrous)N-Acetylmuramic acid + H2O -> N-Acetyl-D-glucosamine + 1,6-anhydrous-N-Acetylmuramate in the cytosol. N-Acetyl-D-glucosamine(anhydrous)N-Acetylmuramyl beta -1,4-N-acetylglucosaminidase, encoded by WP_041099201.1 or WP_052473872.1.
- N-Acetyl-D-glucosamine + ATP -> N-Acetyl-D-glucosamine 6-phosphate + ADP + H+ in the cytosol. N-acetylglucosamine kinase (EC 2.7.1.59), no gene assigned.
- 1,6-anhydrous-N-Acetylmuramate + ATP + H2O -> N-acetylmuramate 6-phosphate + ADP + H+ in the cytosol. 1,6-anhydrous-N-Acetylmuramate kinase, encoded by WP_041100501.1.
- N-Acetyl-D-glucosamine(anhydrous)N-Acetylmuramyl-tetrapeptide [periplasm] + H+ [periplasm] -> N-Acetyl-D-glucosamine(anhydrous)N-Acetylmuramyl-tetrapeptide [cytosol] + H+ [cytosol]. GlcNAc-anhMurNAc tetrapeptide transport in via proton symport (periplasm), encoded by WP_041101067.1.
- N-Acetyl-D-glucosamine(anhydrous)N-Acetylmuramyl-tetrapeptide + H2O -> L-alanine-D-glutamate-meso-2,6-diaminoheptanedioate-D-alanine + N-Acetyl-D-glucosamine(anhydrous)N-Acetylmuramic acid in the cytosol. N-Acetyl-D-glucosamine(anhydrous)N-Acetylmuramyl-tetrapeptide amidase, encoded by WP_041102417.1.
- N-Acetyl-D-glucosamine(anhydrous)N-Acetylmuramyl-tetrapeptide + H2O -> N-Acetyl-D-glucosamine + 1,6-anhydrous-N-Acetylmuramyl-tetrapeptide in the cytosol. N-Acetyl-D-glucosamine(anhydrous)N-Acetylmuramyl-tetrapeptide beta -1,4-N-acetylglucosaminidase, encoded by WP_041099201.1 or WP_052473872.1.
- 1,6-anhydrous-N-Acetylmuramyl-tetrapeptide + H2O -> L-alanine-D-glutamate-meso-2,6-diaminoheptanedioate-D-alanine + 1,6-anhydrous-N-Acetylmuramate in the cytosol. Anhydrous-N-Acetylmuramyl-tetrapeptide amidase, encoded by WP_041102417.1.
- H2O + Two disacharide linked murein units, tetrapeptide corsslinked tetrapeptide (A2pm->D-ala) (middle of chain) -> Two linked disacharide tetrapeptide murein units (uncrosslinked, middle of chain) in the periplasm. Murein D,D-endopeptidase (murein4px4p) (periplasm), encoded by WP_041096345.1 or WP_041100365.1.
- Two linked disacharide tetrapeptide murein units (uncrosslinked, middle of chain) -> 2 N-Acetyl-D-glucosamine(anhydrous)N-Acetylmuramyl-tetrapeptide in the periplasm. Murein lytic transglycosylase (murein4p4p) (periplasm), encoded by WP_041099546.1 or WP_052472972.1 or WP_052473300.1 or WP_070099326.1 or WP_070099357.1 or WP_084207189.1.
- H2O + Two disacharide linked murein units, pentapeptide corsslinked tripeptide (A2pm->A2pm) (middle of chain) -> Two linked disacharide pentapeptide and tripeptide murein units (uncrosslinked, middle of chain) in the periplasm. Murein L,D-endopeptidase (murein5px3p) (periplasm), encoded by WP_041098552.1 or WP_041100446.1 or WP_041100805.1 or WP_041101699.1 or WP_052473162.1 or WP_084207463.1.
- Two linked disacharide tetrapeptide and tripeptide murein units (uncrosslinked, middle of chain) -> N-Acetyl-D-glucosamine(anhydrous)N-Acetylmuramyl-tripeptide + N-Acetyl-D-glucosamine(anhydrous)N-Acetylmuramyl-tetrapeptide in the periplasm. Murein lytic transglycosylase (murein4p3p) (periplasm), encoded by WP_041099546.1 or WP_052472972.1 or WP_052473300.1 or WP_070099326.1 or WP_070099357.1 or WP_084207189.1.
- N-Acetyl-D-glucosamine(anhydrous)N-Acetylmuramyl-tripeptide + H2O -> L-alanine-D-glutamate-meso-2,6-diaminoheptanedioate + N-Acetyl-D-glucosamine(anhydrous)N-Acetylmuramic acid in the periplasm. N-Acetyl-D-glucosamine(anhydrous)N-Acetylmuramyl-tripeptide amidase (periplasm), encoded by WP_041097300.1.
- ATP [cytosol] + H2O [cytosol] + L-alanine-D-glutamate-meso-2,6-diaminoheptanedioate [periplasm] -> L-alanine-D-glutamate-meso-2,6-diaminoheptanedioate [cytosol] + ADP [cytosol] + H+ [cytosol] + Phosphate [cytosol]. Tripeptide (LalaDgluMdap) transport via ABC system (periplasm), no gene assigned.
- L-alanine-D-glutamate-meso-2,6-diaminoheptanedioate + ATP + UDP-N-acetylmuramate -> ADP + H+ + Phosphate + UDP-N-acetylmuramoyl-L-alanyl-D-gamma-glutamyl-meso-2,6-diaminopimelate in the cytosol. UDP-N-acetylmuramate:L-alanyl-gamma-D-glutamyl-meso-diaminopimelate ligase, encoded by WP_041100827.1.
- N-Acetyl-D-glucosamine(anhydrous)N-Acetylmuramyl-tripeptide [periplasm] + H+ [periplasm] -> N-Acetyl-D-glucosamine(anhydrous)N-Acetylmuramyl-tripeptide [cytosol] + H+ [cytosol]. GlcNAc-anhMurNAc tripeptide transport in via proton symport (periplasm), encoded by WP_041101067.1.
- N-Acetyl-D-glucosamine(anhydrous)N-Acetylmuramyl-tripeptide + H2O -> L-alanine-D-glutamate-meso-2,6-diaminoheptanedioate + N-Acetyl-D-glucosamine(anhydrous)N-Acetylmuramic acid in the cytosol. N-Acetyl-D-glucosamine(anhydrous)N-Acetylmuramyl-tripeptide amidase, encoded by WP_041102417.1.
- N-Acetyl-D-glucosamine(anhydrous)N-Acetylmuramyl-tripeptide + H2O -> N-Acetyl-D-glucosamine + 1,6-anhydrous-N-Acetylmuramyl-tripeptide in the cytosol. N-Acetyl-D-glucosamine(anhydrous)N-Acetylmuramyl-tripeptide beta -1,4-N-acetylglucosaminidase, encoded by WP_041099201.1 or WP_052473872.1.
- 1,6-anhydrous-N-Acetylmuramyl-tripeptide + H2O -> L-alanine-D-glutamate-meso-2,6-diaminoheptanedioate + 1,6-anhydrous-N-Acetylmuramate in the cytosol. Anhydrous-N-Acetylmuramyl-tripeptide amidase, encoded by WP_041102417.1.
- Two linked disacharide tripeptide murein units (uncrosslinked, middle of chain) -> 2 N-Acetyl-D-glucosamine(anhydrous)N-Acetylmuramyl-tripeptide in the periplasm. Murein lytic transglycosylase (murein3p3p) (periplasm), encoded by WP_041099546.1 or WP_052472972.1 or WP_052473300.1 or WP_070099326.1 or WP_070099357.1 or WP_084207189.1.

Subsystem: Murein Recycling